One subsystem of EMBL GEMs Streptomyces melanosporofaciens DSM 40318, a genome-scale metabolic model of Streptomyces melanosporofaciens DSM 40318: 11 reactions and 12 genes.
The model file names no subsystems; reactions are grouped by the subsystem or pathway that their identifiers have in BiGG, VMH, KEGG or MetaCyc, so a group may be only a fragment of its pathway.

reaction | equation | compartment | EC | gene rule | PMID
Glycolaldehyde dehydrogenase | Glycolaldehyde + H2O + NAD+ → Glycolate + 2 H+ + NADH | cytosol | 1.2.1.21 | WP_093459622.1 or WP_093459664.1 or WP_093462865.1 or WP_093465719.1 or WP_093468607.1 | -
2-amino-4-hydroxy-6-hydroxymethyldihydropteridine diphosphokinase | ATP + 2 Amino 4 hydroxy 6 hydroxymethyl 7 8 dihydropteridine → AMP + H+ + 2 Amino 4 hydroxy 6 hydroxymethyl 7 8 dihydropteridine diphosphate | cytosol | - | WP_093462843.1 | -
Dihydropteroate synthase | 4-Aminobenzoate + 2 Amino 4 hydroxy 6 hydroxymethyl 7 8 dihydropteridine diphosphate → Dihydropteroate + Diphosphate | cytosol | 2.5.1.15 | WP_086710800.1 or WP_093462842.1 | -
Formyltetrahydrofolate deformylase | 10-Formyltetrahydrofolate + H2O → Formate + H+ + 5,6,7,8-Tetrahydrofolate | cytosol | 3.5.1.10 | WP_093462627.1 | -
Glycine Cleavage System | Glycine + NAD+ + 5,6,7,8-Tetrahydrofolate → CO2 + 5,10-Methylenetetrahydrofolate + NADH + Ammonium | cytosol | 2.1.2.10 | WP_093464841.1 | -
Methylenetetrahydrofolate dehydrogenase (NADP) | 5,10-Methylenetetrahydrofolate + NADP+ ⇌ 5,10-Methenyltetrahydrofolate + NADPH | cytosol | 1.5.1.5 | WP_093462572.1 | -
Methenyltetrahydrofolate cyclohydrolase | H2O + 5,10-Methenyltetrahydrofolate ⇌ 10-Formyltetrahydrofolate + H+ | cytosol | 3.5.4.9 | WP_093462572.1 | -
Methylenetetrahydrofolate dehydrogenase  NAD | 5,10-Methylenetetrahydrofolate + NAD+ → 5,10-Methenyltetrahydrofolate + NADH | cytosol | 1.5.1.15 | WP_093462572.1 | -
5,10-methylenetetrahydrofolate reductase (NADH) | 2 H+ + 5,10-Methylenetetrahydrofolate + NADH → 5-Methyltetrahydrofolate + NAD+ | cytosol | 1.5.1.20 | WP_093461129.1 | -
5,10-methylenetetrahydrofolate reductase (NADH) | H+ + 5,10-Methylenetetrahydrofolate + NADH → 5-Methyltetrahydrofolate + NAD+ | cytosol | 1.5.1.20 | WP_093461129.1 | -
5 10 methylenetetrahydrofolatereductase  NADPH | 2 H+ + 5,10-Methylenetetrahydrofolate + NADPH → 5-Methyltetrahydrofolate + NADP+ | cytosol | 1.5.1.20 | WP_093461129.1 | -

Genes: WP_086710800.1, WP_093462842.1, WP_093462627.1, WP_093459622.1, WP_093459664.1, WP_093462865.1, WP_093465719.1, WP_093468607.1, WP_093464841.1, WP_093462843.1, WP_093462572.1, WP_093461129.1

Subsystem: Folate Metabolism